# Valine, leucine and isoleucine degradation - Brevundimonas goettingensis
KEGG pathway bgoe00280
Organism: Brevundimonas goettingensis (Prokaryotes > Bacteria > Alphaproteobacteria > Brevundimonas)
Genes are placed on KEGG's reference pathway by orthology. The organism may not use every step.
Class: Metabolism > Amino acid metabolism

[Propanoyl-CoA metabolism, propanoyl-CoA => succinyl-CoA (module M00741, complete in this genome)]
1) Propanoyl-CoA => (S)-Methylmalonyl-CoA. ATP + Propanoyl-CoA + HCO3- <=> ADP + Orthophosphate + (S)-Methylmalonyl-CoA (R01859, EC 6.4.1.3). Catalysed by propionyl-CoA carboxylase alpha subunit: IFJ75_13230; propionyl-CoA carboxylase beta subunit: IFJ75_13240.
2) (S)-Methylmalonyl-CoA <=> (R)-Methylmalonyl-CoA. (R)-Methylmalonyl-CoA <=> (S)-Methylmalonyl-CoA (R02765, EC 5.1.99.1). Catalysed by methylmalonyl-CoA/ethylmalonyl-CoA epimerase: mce (IFJ75_13215).
3) (R)-Methylmalonyl-CoA <=> Succinyl-CoA (R00833, EC 5.4.99.2). Catalysed by methylmalonyl-CoA mutase: scpA (IFJ75_13220), IFJ75_13225.

[Leucine degradation, leucine => acetoacetate + acetyl-CoA (module M00036, partly present)]
1) L-Leucine <=> 4-Methyl-2-oxopentanoate. L-Leucine + 2-Oxoglutarate <=> 4-Methyl-2-oxopentanoate + L-Glutamate (R01090, EC 2.6.1.42). Catalysed by branched-chain amino acid aminotransferase: IFJ75_14225.
2) 4-Methyl-2-oxopentanoate + Enzyme N6-(lipoyl)lysine => [Dihydrolipoyllysine-residue (2-methylpropanoyl)transferase] S-(3-methylbutanoyl)dihydrolipoyllysine. 4-Methyl-2-oxopentanoate + Thiamin diphosphate <=> 3-Methyl-1-hydroxybutyl-ThPP + CO2 (R07601, EC 1.2.4.4). Catalysed by 2-oxoisovalerate dehydrogenase E1 component subunit alpha: IFJ75_14845; 2-oxoisovalerate dehydrogenase E1 component subunit beta: IFJ75_14840. Then: 3-Methyl-1-hydroxybutyl-ThPP + Enzyme N6-(lipoyl)lysine <=> [Dihydrolipoyllysine-residue (2-methylpropanoyl)transferase] S-(3-methylbutanoyl)dihydrolipoyllysine + Thiamin diphosphate (R07602, EC 1.2.4.4). Catalysed by 2-oxoisovalerate dehydrogenase E1 component subunit alpha: IFJ75_14845; 2-oxoisovalerate dehydrogenase E1 component subunit beta: IFJ75_14840.
3) [Dihydrolipoyllysine-residue (2-methylpropanoyl)transferase] S-(3-methylbutanoyl)dihydrolipoyllysine => 3-Methylbutanoyl-CoA + Enzyme N6-(dihydrolipoyl)lysine. 3-Methylbutanoyl-CoA + Enzyme N6-(dihydrolipoyl)lysine <=> CoA + [Dihydrolipoyllysine-residue (2-methylpropanoyl)transferase] S-(3-methylbutanoyl)dihydrolipoyllysine (R04097, EC 2.3.1.168). Catalysed by 2-oxoisovalerate dehydrogenase E2 component (dihydrolipoyl transacylase): IFJ75_14835.
4) Enzyme N6-(dihydrolipoyl)lysine => Enzyme N6-(lipoyl)lysine. Enzyme N6-(dihydrolipoyl)lysine + NAD+ <=> Enzyme N6-(lipoyl)lysine + NADH + H+ (R07618, EC 1.8.1.4). Catalysed by dihydrolipoyl dehydrogenase: lpdA (IFJ75_06760), lpdA (IFJ75_14830), lpdA (IFJ75_15640).
5) From the product of step 3: 3-Methylbutanoyl-CoA => 3-Methylcrotonyl-CoA. 3-Methylbutanoyl-CoA + FAD <=> 3-Methylcrotonyl-CoA + FADH2 (R04095, EC 1.3.8.4, 1.3.8.7). Catalysed by acyl-CoA dehydrogenase: IFJ75_06560; isovaleryl-CoA dehydrogenase: IFJ75_05320.
6) 3-Methylcrotonyl-CoA => 3-Methylglutaconyl-CoA. ATP + 3-Methylcrotonyl-CoA + HCO3- <=> ADP + Orthophosphate + 3-Methylglutaconyl-CoA (R04138, EC 6.4.1.4). Catalysed by 3-methylcrotonyl-CoA carboxylase alpha subunit: IFJ75_05350; 3-methylcrotonyl-CoA carboxylase beta subunit: IFJ75_05330.
7) 3-Methylglutaconyl-CoA <=> (S)-3-Hydroxy-3-methylglutaryl-CoA. (S)-3-Hydroxy-3-methylglutaryl-CoA <=> 3-Methylglutaconyl-CoA + H2O (R02085, EC 4.2.1.18). Catalysed by methylglutaconyl-CoA hydratase: IFJ75_03970.
8) (S)-3-Hydroxy-3-methylglutaryl-CoA => Acetoacetate. Reaction R01360. No gene is listed for this step.

[Further reactions]
3-Methyl-2-oxobutanoic acid + Thiamin diphosphate => 2-Methyl-1-hydroxypropyl-ThPP. 3-Methyl-2-oxobutanoic acid + Thiamin diphosphate <=> 2-Methyl-1-hydroxypropyl-ThPP + CO2 (R07599, EC 1.2.4.4). Catalysed by 2-oxoisovalerate dehydrogenase E1 component subunit alpha: IFJ75_14845; 2-oxoisovalerate dehydrogenase E1 component subunit beta: IFJ75_14840.
2-Methyl-1-hydroxypropyl-ThPP + Enzyme N6-(lipoyl)lysine <=> [Dihydrolipoyllysine-residue (2-methylpropanoyl)transferase] S-(2-methylpropanoyl)dihydrolipoyllysine + Thiamin diphosphate (R07600, EC 1.2.4.4). Catalysed by 2-oxoisovalerate dehydrogenase E1 component subunit alpha: IFJ75_14845; 2-oxoisovalerate dehydrogenase E1 component subunit beta: IFJ75_14840.
(S)-3-Methyl-2-oxopentanoic acid + Thiamin diphosphate => 2-Methyl-1-hydroxybutyl-ThPP. (S)-3-Methyl-2-oxopentanoic acid + Thiamin diphosphate <=> 2-Methyl-1-hydroxybutyl-ThPP + CO2 (R07603, EC 1.2.4.4). Catalysed by 2-oxoisovalerate dehydrogenase E1 component subunit alpha: IFJ75_14845; 2-oxoisovalerate dehydrogenase E1 component subunit beta: IFJ75_14840.
Enzyme N6-(lipoyl)lysine + 2-Methyl-1-hydroxybutyl-ThPP => [Dihydrolipoyllysine-residue (2-methylpropanoyl)transferase] S-(2-methylbutanoyl)dihydrolipoyllysine + Thiamin diphosphate. 2-Methyl-1-hydroxybutyl-ThPP + Enzyme N6-(lipoyl)lysine <=> [Dihydrolipoyllysine-residue (2-methylpropanoyl)transferase] S-(2-methylbutanoyl)dihydrolipoyllysine + Thiamin diphosphate (R07604, EC 1.2.4.4). Catalysed by 2-oxoisovalerate dehydrogenase E1 component subunit alpha: IFJ75_14845; 2-oxoisovalerate dehydrogenase E1 component subunit beta: IFJ75_14840.
[Dihydrolipoyllysine-residue (2-methylpropanoyl)transferase] S-(2-methylbutanoyl)dihydrolipoyllysine => (S)-2-Methylbutanoyl-CoA + Enzyme N6-(dihydrolipoyl)lysine. (S)-2-Methylbutanoyl-CoA + Enzyme N6-(dihydrolipoyl)lysine <=> CoA + [Dihydrolipoyllysine-residue (2-methylpropanoyl)transferase] S-(2-methylbutanoyl)dihydrolipoyllysine (R03174, EC 2.3.1.168). Catalysed by 2-oxoisovalerate dehydrogenase E2 component (dihydrolipoyl transacylase): IFJ75_14835.
(S)-2-Methylbutanoyl-CoA => 2-Methylbut-2-enoyl-CoA. (S)-2-Methylbutanoyl-CoA + Acceptor <=> 2-Methylbut-2-enoyl-CoA + Reduced acceptor (R03172, EC 1.3.8.7). Catalysed by acyl-CoA dehydrogenase: IFJ75_06560.
2-Methylbut-2-enoyl-CoA => (2S,3S)-3-Hydroxy-2-methylbutanoyl-CoA. (2S,3S)-3-Hydroxy-2-methylbutanoyl-CoA <=> 2-Methylbut-2-enoyl-CoA + H2O (R04204, EC 4.2.1.17). Catalysed by 3-hydroxyacyl-CoA dehydrogenase / enoyl-CoA hydratase / 3-hydroxybutyryl-CoA epimerase: IFJ75_14875.
(2S,3S)-3-Hydroxy-2-methylbutanoyl-CoA <=> 2-Methylacetoacetyl-CoA. (2S,3S)-3-Hydroxy-2-methylbutanoyl-CoA + NAD+ <=> 2-Methylacetoacetyl-CoA + NADH + H+ (R04203, EC 1.1.1.35). Catalysed by 3-hydroxyacyl-CoA dehydrogenase / enoyl-CoA hydratase / 3-hydroxybutyryl-CoA epimerase: IFJ75_14875.
2-Methylacetoacetyl-CoA => Propanoyl-CoA + Acetyl-CoA. Propanoyl-CoA + Acetyl-CoA <=> CoA + 2-Methylacetoacetyl-CoA (R00927, EC 2.3.1.16). Catalysed by acetyl-CoA acyltransferase: IFJ75_15520.
Acetyl-CoA <=> Acetoacetyl-CoA. 2 Acetyl-CoA <=> CoA + Acetoacetyl-CoA (R00238, EC 2.3.1.16, 2.3.1.9). Catalysed by acetyl-CoA C-acetyltransferase: IFJ75_15520, IFJ75_10500, bktB (IFJ75_11375), IFJ75_14880, IFJ75_18875.
[Dihydrolipoyllysine-residue (2-methylpropanoyl)transferase] S-(2-methylpropanoyl)dihydrolipoyllysine => 2-Methylpropanoyl-CoA + Enzyme N6-(dihydrolipoyl)lysine. 2-Methylpropanoyl-CoA + Enzyme N6-(dihydrolipoyl)lysine <=> CoA + [Dihydrolipoyllysine-residue (2-methylpropanoyl)transferase] S-(2-methylpropanoyl)dihydrolipoyllysine (R02662, EC 2.3.1.168). Catalysed by 2-oxoisovalerate dehydrogenase E2 component (dihydrolipoyl transacylase): IFJ75_14835.
2-Methylpropanoyl-CoA => 2-Methylprop-2-enoyl-CoA. 2-Methylpropanoyl-CoA + Acceptor <=> 2-Methylprop-2-enoyl-CoA + Reduced acceptor (R02661, EC 1.3.8.7). Catalysed by acyl-CoA dehydrogenase: IFJ75_06560.
2-Methylprop-2-enoyl-CoA => (S)-3-Hydroxyisobutyryl-CoA. 2-Methylprop-2-enoyl-CoA + H2O <=> (S)-3-Hydroxyisobutyryl-CoA (R04224, EC 4.2.1.17). Catalysed by 3-hydroxyacyl-CoA dehydrogenase / enoyl-CoA hydratase / 3-hydroxybutyryl-CoA epimerase: IFJ75_14875.
(S)-3-Hydroxyisobutyrate <=> (S)-Methylmalonate semialdehyde. (S)-3-Hydroxyisobutyrate + NAD+ <=> (S)-Methylmalonate semialdehyde + NADH + H+ (R05066, EC 1.1.1.31). Catalysed by 3-hydroxyisobutyrate dehydrogenase: mmsB (IFJ75_13270).
3-Methylcrotonyl-CoA <=> 3-Hydroxyisovaleryl-CoA. 3-Hydroxyisovaleryl-CoA <=> 3-Methylcrotonyl-CoA + H2O (R04137, EC 4.2.1.17). Catalysed by 3-hydroxyacyl-CoA dehydrogenase / enoyl-CoA hydratase / 3-hydroxybutyryl-CoA epimerase: IFJ75_14875.
Acetoacetate <=> Acetoacetyl-CoA. Succinyl-CoA + Acetoacetate <=> Succinate + Acetoacetyl-CoA (R00410, EC 2.8.3.5). Catalysed by 3-oxoacid CoA-transferase subunit A: IFJ75_10390; 3-oxoacid CoA-transferase subunit B: IFJ75_10400.
L-Valine <=> 3-Methyl-2-oxobutanoic acid. L-Valine + 2-Oxoglutarate <=> 3-Methyl-2-oxobutanoic acid + L-Glutamate (R01214, EC 2.6.1.42). Catalysed by branched-chain amino acid aminotransferase: IFJ75_14225.
2-Methyl-3-oxopropanoate => Propanoyl-CoA. 2-Methyl-3-oxopropanoate + CoA + NAD+ <=> Propanoyl-CoA + CO2 + NADH + H+ (R00922, EC 1.2.1.27). Catalysed by malonate-semialdehyde dehydrogenase (acetylating) / methylmalonate-semialdehyde dehydrogenase: IFJ75_13260.
L-Isoleucine <=> (S)-3-Methyl-2-oxopentanoic acid. L-Isoleucine + 2-Oxoglutarate <=> (S)-3-Methyl-2-oxopentanoic acid + L-Glutamate (R02199, EC 2.6.1.42). Catalysed by branched-chain amino acid aminotransferase: IFJ75_14225.

[Modules complete in this genome]
Propanoyl-CoA metabolism, propanoyl-CoA => succinyl-CoA (M00741)
